MapMan bin: Vesicle trafficking > ER export trafficking > vesicle tethering > TRAPP-I tethering complex > component TRAPPC6/TRS33
Species: Panicum hallii
Database: MapMan bin assignment (PLAZA 5.0)
Identifier: 22.1.3.1.6
Parent bin: Vesicle trafficking > ER export trafficking > vesicle tethering > TRAPP-I tethering complex

Genes assigned to this bin (1):
- Pahal.7G073200
